glucagon signaling pathway
Canis lupus familiaris, Rat Genome Database Pathway Ontology annotations

Glucagon signaling responds to low levels of circulating glucose to stimulate its release. The action of glucagon signaling is counter-regulatory to the action of insulin and it plays an essential role in glucose homeostasis.

Identifier: PW:0000676
Parent terms: is a peptide and protein hormone signaling pathway; part of glucose homeostasis pathway
Evidence codes: ISO sequence orthology

Genes annotated directly (5):
- ADCY5 (adenylate cyclase 5): ISO PMID:10894801
- ADCY6 (adenylate cyclase 6): ISO PMID:10894801
- GCG (glucagon): ISO PMID:16929363
- GCGR (glucagon receptor): ISO PMID:15687107
- GNAS (GNAS complex locus): ISO PMID:15687107
